Organism: Brassica rapa
Source: MapMan bin assignment (PLAZA 5.0)

3'-hydroxylase (1):
BraA10t44913Z

Flavanone 3-hydroxylase (3):
BraA09t39887Z, BraA09t40985Z, BraA03t13929Z

MapMan bin: Secondary metabolism > phenolics > flavonoid biosynthesis > dihydroflavonols
Identifier: 9.2.2.5
Parent bin: Secondary metabolism > phenolics > flavonoid biosynthesis
Child terms with annotated genes: Secondary metabolism > phenolics > flavonoid biosynthesis > dihydroflavonols > flavonoid 3'-hydroxylase (1); Secondary metabolism > phenolics > flavonoid biosynthesis > dihydroflavonols > flavanone 3-hydroxylase (3)
